Methane metabolism - Thalassotalea psychrophila
KEGG pathway tpsy00680
Organism: Thalassotalea psychrophila (Prokaryotes > Bacteria > other Gammaproteobacteria > Thalassotalea)
Derived from the reference map by orthology, which does not show that the pathway is active here.
Only part of this genome's gene assignments is listed here.
Class: Metabolism > Energy metabolism

Methane is metabolized principally by methanotrophs and methanogens in the global carbon cycle. Methanotrophs consume methane as the only source of carbon, while methanogens produce methane as a metabolic byproduct. Methylotrophs, which are microorganisms that can obtain energy for growth by oxidizing one-carbon compounds, such as methanol and methane, are situated between methanotrophs and methanogens. Methanogens can obtain energy for growth by converting a limited number of substrates to methane under anaerobic conditions. Three types of methanogenic pathways are known: CO2 to methane, methanol to methane, and acetate to methane. Methanogens use 2-mercaptoethanesulfonate (CoM; coenzyme M) as the terminal methyl carrier in methanogenesis and have four enzymes for CoM biosynthesis. Coenzyme B-Coenzyme M heterodisulfide reductase (Hdr), requiring for the final reaction steps of methanogenic pathway, is divided into two types: cytoplasmic HdrABC in most methanogens and membrane-bound HdrED in Methanosarcina species. In methanotrophs and methyltrophs methane is oxidized to form formaldehyde, which is at the diverging point for further oxidation to CO2 for energy source and assimilation for biosynthesis. There are three pathways that convert formaldehyde to C2 or C3 compounds: serine pathway, ribulose monophosphate pathway, and xylulose monophosphate pathway. The first two pathways are found in prokaryotes and the third is found in yeast. As a special case of methylotrophs, various amines can be used as carbon sources in trimethylamine metabolism.

Serine biosynthesis, glycerate-3P => serine (module M00020, complete in this genome)
Step 1: 3-Phospho-D-glycerate => 3-Phosphonooxypyruvate. 3-Phospho-D-glycerate + NAD+ <=> 3-Phosphonooxypyruvate + NADH + H+ (R01513, EC 1.1.1.95). Catalysed by D-3-phosphoglycerate dehydrogenase / 2-oxoglutarate reductase: serA (RGQ13_04455).
Step 2: 3-Phosphonooxypyruvate => O-Phospho-L-serine. O-Phospho-L-serine + 2-Oxoglutarate <=> 3-Phosphonooxypyruvate + L-Glutamate (R04173, EC 2.6.1.52). Catalysed by phosphoserine aminotransferase: serC (RGQ13_12075).
Step 3: O-Phospho-L-serine => L-Serine. O-Phospho-L-serine + H2O <=> L-Serine + Orthophosphate (R00582, EC 3.1.3.3). Catalysed by phosphoserine phosphatase: serB (RGQ13_05230).

Formaldehyde assimilation, serine pathway (module M00346, partly present)
Step 1: Glycine => L-Serine. 5,10-Methylenetetrahydrofolate + Glycine + H2O <=> Tetrahydrofolate + L-Serine (R00945, EC 2.1.2.1). Catalysed by glycine hydroxymethyltransferase: glyA (RGQ13_14890).
Step 2: L-Serine => Hydroxypyruvate. L-Serine + Glyoxylate <=> Hydroxypyruvate + Glycine (R00588, EC 2.6.1.45). Catalysed by alanine-glyoxylate transaminase / serine-glyoxylate transaminase / serine-pyruvate transaminase: RGQ13_01635.
Step 3: Hydroxypyruvate => D-Glycerate. D-Glycerate + NAD+ <=> Hydroxypyruvate + NADH + H+ (R01388, EC 1.1.1.29). Catalysed by glycerate dehydrogenase: RGQ13_04145.
Step 4: D-Glycerate => 2-Phospho-D-glycerate. D-Glycerate + ATP <=> 2-Phospho-D-glycerate + ADP (R08572, EC 2.7.1.165). Catalysed by glycerate 2-kinase: RGQ13_02170.
Step 5: 2-Phospho-D-glycerate <=> Phosphoenolpyruvate. 2-Phospho-D-glycerate <=> Phosphoenolpyruvate + H2O (R00658, EC 4.2.1.11). Catalysed by enolase 1/2/3: eno (RGQ13_15215).
Step 6: Phosphoenolpyruvate => Oxaloacetate. Reaction R00345.
Step 7: Oxaloacetate => (S)-Malate. (S)-Malate + NAD+ <=> Oxaloacetate + NADH + H+ (R00342, EC 1.1.1.37). Catalysed by malate dehydrogenase: mdh (RGQ13_16070).
Step 8: (S)-Malate => L-Malyl-CoA. Reaction R01256.
Step 9: L-Malyl-CoA => Glyoxylate. Reaction R00473.
Step 10: Glyoxylate => Glycine. Reaction R00588 (RGQ13_01635), as in step 2 of module M00346.

Formaldehyde assimilation, xylulose monophosphate pathway (module M00344, partly present)
Step 1: Formaldehyde => Glycerone. Reaction R01440.
Step 2: Glycerone => Glycerone phosphate. Reaction R01011.
Step 3: Glycerone phosphate <=> D-Fructose 1,6-bisphosphate. D-Fructose 1,6-bisphosphate <=> Glycerone phosphate + D-Glyceraldehyde 3-phosphate (R01068, EC 4.1.2.13). Catalysed by fructose-bisphosphate aldolase, class II: fba (RGQ13_13480).
Step 4: D-Fructose 1,6-bisphosphate => D-Fructose 6-phosphate. D-Fructose 1,6-bisphosphate + H2O <=> D-Fructose 6-phosphate + Orthophosphate (R00762, EC 3.1.3.11). Catalysed by fructose-1,6-bisphosphatase I: RGQ13_16380.

Further reactions
* Acetate <=> Acetyl phosphate. ATP + Acetate <=> ADP + Acetyl phosphate (R00315, EC 2.7.2.1). Catalysed by acetate kinase: RGQ13_07270.
* Acetyl phosphate <=> Acetyl-CoA. Acetyl-CoA + Orthophosphate <=> CoA + Acetyl phosphate (R00230, EC 2.3.1.8). Catalysed by phosphate acetyltransferase: pta (RGQ13_07275).
* Acetate <=> Acetyl-CoA. ATP + Acetate + CoA <=> AMP + Diphosphate + Acetyl-CoA (R00235, EC 6.2.1.1). Catalysed by acetyl-CoA synthetase: acs (RGQ13_14780), acs (RGQ13_19705).
* (2R)-3-Sulfolactate => 3-Sulfopyruvate. (2R)-3-Sulfolactate + NAD+ <=> 3-Sulfopyruvate + NADH + H+ (R07136, EC 1.1.1.37). Catalysed by malate dehydrogenase: mdh.
* D-Fructose 6-phosphate => D-Fructose 1,6-bisphosphate. ATP + D-Fructose 6-phosphate <=> ADP + D-Fructose 1,6-bisphosphate (R00756, EC 2.7.1.11). Catalysed by 6-phosphofructokinase 1: RGQ13_09975.
* L-Serine => 5,10-Methylenetetrahydromethanopterin. L-Serine + 5,6,7,8-Tetrahydromethanopterin <=> 5,10-Methylenetetrahydromethanopterin + Glycine + H2O (R09099, EC 2.1.2.1). Catalysed by glycine hydroxymethyltransferase: glyA.
* 2-Phospho-D-glycerate <=> 3-Phospho-D-glycerate (R01518, EC 5.4.2.12). Catalysed by 2,3-bisphosphoglycerate-independent phosphoglycerate mutase: gpmM (RGQ13_00875).
* Formate => CO2. Formate + NAD+ <=> H+ + CO2 + NADH (R00519, EC 1.17.1.9). Catalysed by formate dehydrogenase major subunit: fdhF (RGQ13_15785); formate dehydrogenase iron-sulfur subunit: RGQ13_15780; formate dehydrogenase subunit delta: RGQ13_15795; formate dehydrogenase subunit gamma: RGQ13_15775.
* Pyruvate => Phosphoenolpyruvate. ATP + Pyruvate + H2O <=> AMP + Phosphoenolpyruvate + Orthophosphate (R00199, EC 2.7.9.2). Catalysed by pyruvate, water dikinase: ppsA (RGQ13_10695).
* S-(Hydroxymethyl)glutathione => S-Formylglutathione. S-(Hydroxymethyl)glutathione + NAD+ <=> S-Formylglutathione + NADH + H+ (R06983, EC 1.1.1.284). Catalysed by S-(hydroxymethyl)glutathione dehydrogenase / alcohol dehydrogenase: RGQ13_05215.
* S-Formylglutathione => Formate. S-Formylglutathione + H2O <=> Formate + Glutathione (R00527, EC 3.1.2.12). Catalysed by S-formylglutathione hydrolase: fghA (RGQ13_05220).
* Dimethylamine => Methylamine. Dimethylamine + H2O + Electron-transferring flavoprotein <=> Methylamine + Formaldehyde + Reduced electron-transferring flavoprotein (R01588, EC 1.5.8.1). Catalysed by dimethylamine/trimethylamine dehydrogenase: RGQ13_17920.
* Trimethylamine => Dimethylamine. Trimethylamine + H2O + Electron-transferring flavoprotein <=> Dimethylamine + Formaldehyde + Reduced electron-transferring flavoprotein (R02511, EC 1.5.8.2). Catalysed by dimethylamine/trimethylamine dehydrogenase: RGQ13_17920.
* Trimethylamine N-oxide => Trimethylamine. Trimethylamine + 2 Ferricytochrome c + H2O <=> Trimethylamine N-oxide + 2 Ferrocytochrome c + 2 H+ (R02560, EC 1.7.2.3). Catalysed by trimethylamine-N-oxide reductase (cytochrome c): torA (RGQ13_16405).

Other genes on the map
* torC (RGQ13_16400): trimethylamine-N-oxide reductase (cytochrome c), cytochrome c-type subunit TorC [K03532]

Modules complete in this genome
* Serine biosynthesis, glycerate-3P => serine (M00020)
